A KEGG organism pathway
Organism: Serratia surfactantfaciens (Prokaryotes > Bacteria > Enterobacteria > Serratia)
The steps and any description are KEGG's general ones. This genome's genes are matched to them by orthology.
Only part of this genome's gene assignments is listed here.

Interactions and regulation (reference wiring, genes placed by orthology):
Key: -> activation, -| inhibition, => induced expression, =| repressed expression, --- binding, -+- dissociation, ..> indirect effect, -/- lost interaction, ... state change.
ATE40_005355 [ompF] -> beta-Lactam antibiotics
beta-Lactam antibiotics -| ATE40_000330 [ftsI]; the complex of ATE40_002030 [acrB] + ATE40_017725 [tolC]/ATE40_009045 [oprM]/ATE40_015950 [oprM]
beta-Lactam antibiotics -> oppB group (oppB, ATE40_009250 [oppA], ATE40_009710 [oppA], ATE40_010185 [oppA], ATE40_010190 [oppA], ATE40_010175 [oppC], ATE40_010170 [oppD], ATE40_010165 [oppF]) (indirect effect)
ATE40_013490 [ompC] -> beta-Lactam antibiotics
ATE40_008155 [ampC] -| beta-Lactam antibiotics

Genes:
ATE40_008155: class C beta-lactamase [K01467; EC 3.5.2.6]
ATE40_000330: peptidoglycan glycosyltransferase FtsI [K03587; EC 3.4.16.4]
ATE40_013490: porin OmpC [K09475]
ATE40_005355: porin [K09476]
ATE40_010165: oligopeptide ABC transporter ATP-binding protein OppF [K10823]
ATE40_017725: outer membrane channel protein TolC [K12340]
ATE40_009250: oligopeptide ABC transporter substrate-binding protein OppA [K15580]
ATE40_009710: oligopeptide ABC transporter substrate-binding protein OppA [K15580]
ATE40_010185: oligopeptide ABC transporter substrate-binding protein OppA [K15580]
ATE40_010190: oligopeptide ABC transporter substrate-binding protein OppA [K15580]
oppB (ATE40_010180): oligopeptide transporter permease [K15581]
ATE40_010175: peptide ABC transporter permease [K15582]
ATE40_010170: oligopeptide ABC transporter ATP-binding protein OppD [K15583]
ATE40_002030: aminoglycoside/multidrug transporter permease [K18138]
ATE40_009045: transporter [K18139]
ATE40_015950: transporter [K18139]

Name of this pathway: beta-Lactam resistance - Serratia surfactantfaciens
KEGG pathway ssur01501
Class: Human Diseases > Drug resistance: antimicrobial
